Organism: Clathrospora elynae. Proteins placed by automatic annotation (unreviewed entries).

Sub-pathway: S-methyl-5-thio-alpha-D-ribose 1-phosphate from S-methyl-5'-thioadenosine (phosphorylase route)
Step 1 of 1: S-methyl-5'-thioadenosine phosphorylase (EC 2.4.2.28). Genes: EJ02DRAFT_460635 (A0A6A5S4R7)
  S-methyl-5'-thioadenosine + phosphate = 5-(methylsulfanyl)-alpha-D-ribose 1-phosphate + adenine [RHEA:11852]

Sub-pathway: L-methionine from S-methyl-5-thio-alpha-D-ribose 1-phosphate
Step 1 of 6: S-methyl-5-thioribose-1-phosphate isomerase (EC 5.3.1.23). Genes: MRI1 (EJ02DRAFT_433017, A0A6A5SSZ9)
  5-(methylsulfanyl)-alpha-D-ribose 1-phosphate = 5-(methylsulfanyl)-D-ribulose 1-phosphate [RHEA:19989]
Step 2 of 6: methylthioribulose 1-phosphate dehydratase (EC 4.2.1.109). Genes: MDE1 (EJ02DRAFT_454121, A0A6A5SSB2)
  5-(methylsulfanyl)-D-ribulose 1-phosphate = 5-methylsulfanyl-2,3-dioxopentyl phosphate + H2O [RHEA:15549]
Step 5 of 6: acireductone dioxygenase (Fe(2+)-requiring) (EC 1.13.11.54); acireductone dioxygenase (Ni(2+)-requiring) (EC 1.13.11.53). Genes: ADI1 (EJ02DRAFT_365993, A0A6A5TDV7)
  1,2-dihydroxy-5-(methylsulfanyl)pent-1-en-3-one + O2 = 4-methylsulfanyl-2-oxobutanoate + formate + 2 H(+) [RHEA:24504]
  1,2-dihydroxy-5-(methylsulfanyl)pent-1-en-3-one + O2 = 3-(methylsulfanyl)propanoate + CO + formate + 2 H(+) [RHEA:14161]

Pathway: L-methionine biosynthesis via salvage pathway (amino-acid biosynthesis) in Clathrospora elynae.
